M569_17363 targets
Genlisea aurea, PlantRegMap

Method: promoter scan with the factor's binding motif, no further support

Genes with the motif in their promoter (281):
M569_11668, M569_00160, M569_13300, M569_06385, M569_17581, M569_08884, M569_08979, M569_04371, M569_13402, M569_05501, M569_13085, M569_08709, M569_02546, M569_04247, M569_00421, M569_04554, M569_08671, M569_01108, M569_11124, M569_15977, M569_17505, M569_08824, M569_07090, M569_06089, M569_11994,
M569_10022, M569_04111, M569_04743, M569_01736, M569_05275, M569_13408, M569_13124, M569_00853, M569_01848, M569_03912, M569_04506, M569_11501, M569_01349, M569_06331, M569_15017, M569_05955, M569_16135, M569_17095, M569_10281, M569_14934, M569_03200, M569_08211, M569_03428, M569_15671, M569_07390,
M569_03614, M569_14708, M569_02383, M569_03893, M569_03999, M569_06447, M569_06388, M569_13432, M569_17204, M569_01115, M569_11697, M569_07881, M569_04815, M569_15020, M569_06665, M569_03702, M569_07747, M569_07701, M569_05415, M569_03340, M569_06828, M569_16506, M569_04459, M569_06087, M569_11536,
M569_08551, M569_05649, M569_07787, M569_10033, M569_05047, M569_16435, M569_03008, M569_08550, M569_11211, M569_11699, M569_12517, M569_04012, M569_08505, M569_09421, M569_09952, M569_17194, M569_09124, M569_15974, M569_05407, M569_07630, M569_10721, M569_08302, M569_02648, M569_13924, M569_13496,
M569_14150, M569_17652, M569_10030, M569_05789, M569_15684, M569_00749, M569_08871, M569_12616, M569_03753, M569_08769, M569_01936, M569_03842, M569_00891, M569_12216, M569_14479, M569_13656, M569_02450, M569_05554, M569_15504, M569_09506, M569_13640, M569_01342, M569_08971, M569_03934, M569_15505,
M569_03548, M569_05184, M569_14316, M569_12518, M569_05214, M569_10355, M569_07962, M569_08306, M569_12718, M569_03409, M569_02844, M569_02975, M569_15168, M569_17650, M569_08192, M569_08914, M569_00701, M569_00289, M569_12339, M569_07150, M569_06741, M569_06037, M569_13805, M569_03924, M569_07068,
M569_00375, M569_00532, M569_13069, M569_10878, M569_12704, M569_03422, M569_15792, M569_01574, M569_01609, M569_14478, M569_02662, M569_00158, M569_10711, M569_00182, M569_12217, M569_00157, M569_01542, M569_07294, M569_02548, M569_12559, M569_15140, M569_16598, M569_08015, M569_15169, M569_11017,
M569_16257, M569_03144, M569_16398, M569_06360, M569_15743, M569_03661, M569_08911, M569_05588, M569_11764, M569_02620, M569_17017, M569_02573, M569_00868, M569_10171, M569_15878, M569_01362, M569_07659, M569_00499, M569_05015, M569_08186, M569_10257, M569_00802, M569_07288, M569_14571, M569_02661,
M569_01945, M569_14370, M569_16137, M569_05332, M569_04000, M569_06059, M569_06010, M569_12041, M569_07699, M569_08309, M569_04218, M569_10654, M569_16716, M569_04650, M569_03830, M569_05373, M569_11314, M569_00666, M569_15449, M569_11820, M569_11355, M569_06861, M569_14199, M569_14314, M569_10035,
M569_11535, M569_10544, M569_01140, M569_05246, M569_09839, M569_01078, M569_05670, M569_07366, M569_12618, M569_16748, M569_11299, M569_00370, M569_04804, M569_16160, M569_16408, M569_15181, M569_16917, M569_17053, M569_01959, M569_15621, M569_01985, M569_11753, M569_17000, M569_12340, M569_12374,
M569_03841, M569_15940, M569_11357, M569_03939, M569_17651, M569_16946, M569_17422, M569_12856, M569_11667, M569_09507, M569_08266, M569_12851, M569_10238, M569_01176, M569_03513, M569_15428, M569_08910, M569_08845, M569_00756, M569_10034, M569_10236, M569_00379, M569_04518, M569_05760, M569_06185,
M569_14141, M569_00183, M569_05509, M569_11077, M569_05542, M569_04744
